L-histidine biosynthesis in Methylobacterium radiodurans

Class: Amino-acid biosynthesis. Proteins placed by automatic annotation (unreviewed entries).

Sub-pathway: L-histidine from 5-phospho-alpha-D-ribose 1-diphosphate
Step 1 of 9: ATP phosphoribosyltransferase (EC 2.4.2.17). Genes: hisG (DK427_03900, A0A2U8VMZ9)
  1-(5-phospho-beta-D-ribosyl)-ATP + diphosphate = 5-phospho-alpha-D-ribose 1-diphosphate + ATP [RHEA:18473]
Step 2 of 9: phosphoribosyl-ATP diphosphatase (EC 3.6.1.31). Genes: hisE (DK427_14100, A0A2U8VSK2)
  1-(5-phospho-beta-D-ribosyl)-ATP + H2O = 1-(5-phospho-beta-D-ribosyl)-5'-AMP + diphosphate + H(+) [RHEA:22828]
Step 3 of 9: phosphoribosyl-AMP cyclohydrolase (EC 3.5.4.19); phosphoribosyl-ATP diphosphatase (EC 3.6.1.31). Genes: hisI (DK427_14680, A0A2U8VST4)
  1-(5-phospho-beta-D-ribosyl)-5'-AMP + H2O = 1-(5-phospho-beta-D-ribosyl)-5-[(5-phospho-beta-D-ribosylamino)methylideneamino]imidazole-4-carboxamide [RHEA:20049]
  1-(5-phospho-beta-D-ribosyl)-ATP + H2O = 1-(5-phospho-beta-D-ribosyl)-5'-AMP + diphosphate + H(+) [RHEA:22828]
Step 4 of 9: 1-(5-phosphoribosyl)-5-[(5-phosphoribosylamino)methylideneamino]imidazole-4-carboxamide isomerase (EC 5.3.1.16). Genes: hisA (DK427_14085, A0A2U8VTE1)
  1-(5-phospho-beta-D-ribosyl)-5-[(5-phospho-beta-D-ribosylamino)methylideneamino]imidazole-4-carboxamide = 5-[(5-phospho-1-deoxy-D-ribulos-1-ylimino)methylamino]-1-(5-phospho-beta-D-ribosyl)imidazole-4-carboxamide [RHEA:15469]
Step 5 of 9: imidazole glycerol-phosphate synthase (EC 4.3.2.10). Genes: hisF (DK427_14095, A0A2U8VSJ8)
  5-[(5-phospho-1-deoxy-D-ribulos-1-ylimino)methylamino]-1-(5-phospho-beta-D-ribosyl)imidazole-4-carboxamide + L-glutamine = D-erythro-1-(imidazol-4-yl)glycerol 3-phosphate + 5-amino-1-(5-phospho-beta-D-ribosyl)imidazole-4-carboxamide + L-glutamate + H(+) [RHEA:24793]
Step 5 of 9: imidazole glycerol-phosphate synthase (EC 4.3.2.10); glutaminase (EC 3.5.1.2). Genes: hisH (DK427_14080, A0A2U8VTL9)
  5-[(5-phospho-1-deoxy-D-ribulos-1-ylimino)methylamino]-1-(5-phospho-beta-D-ribosyl)imidazole-4-carboxamide + L-glutamine = D-erythro-1-(imidazol-4-yl)glycerol 3-phosphate + 5-amino-1-(5-phospho-beta-D-ribosyl)imidazole-4-carboxamide + L-glutamate + H(+) [RHEA:24793]
  L-glutamine + H2O = L-glutamate + NH4(+) [RHEA:15889]
Step 6 of 9: imidazoleglycerol-phosphate dehydratase (EC 4.2.1.19). Genes: hisB (DK427_14070, A0A2U8VSF3)
  D-erythro-1-(imidazol-4-yl)glycerol 3-phosphate = 3-(imidazol-4-yl)-2-oxopropyl phosphate + H2O [RHEA:11040]
Step 7 of 9: histidinol-phosphate transaminase (EC 2.6.1.9). Genes: hisC (DK427_06835, A0A2U8VPS0)
  L-histidinol phosphate + 2-oxoglutarate = 3-(imidazol-4-yl)-2-oxopropyl phosphate + L-glutamate [RHEA:23744]
Step 8 of 9: histidinol-phosphatase (EC 3.1.3.15). Genes: hisN (DK427_25405, A0A2U8VXY2)
  L-histidinol phosphate + H2O = L-histidinol + phosphate [RHEA:14465]
Step 9 of 9: histidinol dehydrogenase (EC 1.1.1.23). Genes: hisD (DK427_03720, A0A2U8VNJ3)
  L-histidinol + 2 NAD(+) + H2O = L-histidine + 2 NADH + 3 H(+) [RHEA:20641]
